# Cell wall organisation > cell wall hydroxycinnamic acids

Organism: Spirodela polyrhiza
Source: MapMan bin assignment (MapMan store resource 545)

Cell wall organisation > cell wall hydroxycinnamic acids > hydroxycinnamaldehyde dehydrogenase (1):
- spipo21g0015000

Cell wall organisation > cell wall hydroxycinnamic acids > hydroxycinnamate glucosyltransferase (HCAGT) (1):
spipo12g0003100

Identifier: 21.5
Parent bin: Cell wall organisation
Child terms with annotated genes: Cell wall organisation > cell wall hydroxycinnamic acids > hydroxycinnamaldehyde dehydrogenase (1); Cell wall organisation > cell wall hydroxycinnamic acids > hydroxycinnamate glucosyltransferase (HCAGT) (1)
